MicroRNAs in cancer - Meriones unguiculatus (Mongolian gerbil)
KEGG pathway mun05206
Organism: Meriones unguiculatus (Mongolian gerbil) (Eukaryotes > Animals > Mammals > Rodents)
The steps and any description are KEGG's general ones. This genome's genes are matched to them by orthology.
Class: Human Diseases > Cancer: overview

MicroRNA (miRNA) is a cluster of small non-encoding RNA molecules of 21 - 23 nucleotides in length, which controls gene expression post-transcriptionally either via the degradation of target mRNAs or the inhibition of protein translation. Using high-throughput profiling, dysregulation of miRNAs has been widely observed in different stages of cancer. The upregulation (overexpression) of specific miRNAs could lead to the repression of tumor suppressor gene expression, and conversely the downregulation of specific miRNAs could result in an increase of oncogene expression; both these situations induce subsequent malignant effects on cell proliferation, differentiation, and apoptosis that lead to tumor growth and progress. The miRNA signatures of cancer observed in various studies differ significantly. These inconsistencies occur due to the differences in the study populations and methodologies used. This pathway map shows the summarized results from various studies in 9 cancers, each of which is presented in a review article.

Genes:
* Egfr (110539539): epidermal growth factor receptor [K04361; EC 2.7.10.1]
* Reck (110540157): reversion-inducing cysteine-rich protein with Kazal motifs [K17461]
* Hmga2 (110540396): high mobility group protein HMGI-C [K09283]
* Zfpm2 (110540720): zinc finger protein ZFPM2 isoform X1 [K17442]
* 110540728: transforming protein RhoA-like isoform X1 [K04513]
* Vim (110540832): vimentin [K07606]
* Cd44 (110542659): CD44 antigen isoform X1 [K06256]
* Bak1 (110543676): bcl-2 homologous antagonist/killer isoform X1 [K14021]
* 110544368: LOW QUALITY PROTEIN: heme oxygenase 1-like [K00510; EC 1.14.14.18]
* 110544642: GTPase NRas [K07828]
* Nras (110544765): GTPase NRas [K07828]
* 110545262: 1,25-dihydroxyvitamin D(3) 24-hydroxylase, mitochondrial [K07436; EC 1.14.15.16]
* E2f2 (110545385): transcription factor E2F2 [K09389]
* Itgb3 (110545659): integrin beta-3 [K06493]
* Wnt3 (110545664): proto-oncogene Wnt-3 [K00312]
* Ccne1 (110545702): G1/S-specific cyclin-E1 [K06626]
* Bmi1 (110545767): polycomb complex protein BMI-1 [K11459]
* Notch2 (110545909): neurogenic locus notch homolog protein 2 [K20994]
* Crebbp (110545943): CREB-binding protein isoform X1 [K04498; EC 2.3.1.48]
* Cdkn1a (110546586): cyclin-dependent kinase inhibitor 1 isoform X2 [K06625]
* Pim1 (110546587): serine/threonine-protein kinase pim-1 [K04702; EC 2.7.11.1]
* Pdgfrb (110546695): platelet-derived growth factor receptor beta [K05089; EC 2.7.10.1]
* Ccnd1 (110546940): G1/S-specific cyclin-D1 isoform X2 [K04503]
* Sos1 (110547073): son of sevenless homolog 1 isoform X1 [K03099]
* 110547086: cytochrome P450 1B1 [K07410; EC 1.14.14.1]
* Crk (110547367): adapter molecule crk isoform X1 [K04438]
* Irs1 (110547502): insulin receptor substrate 1 isoform X1 [K16172]
* Ezh2 (110547503): histone-lysine N-methyltransferase EZH2 isoform X1 [K11430; EC 2.1.1.356]
* Grb2 (110547825): growth factor receptor-bound protein 2 [K04364]
* Ezr (110547881): ezrin [K08007]
* Trim71 (110547921): E3 ubiquitin-protein ligase TRIM71 [K12035; EC 2.3.2.27]
* Mapk3 (110547978): mitogen-activated protein kinase 3 [K04371; EC 2.7.11.24]
* Mtor (110548161): serine/threonine-protein kinase mTOR [K07203; EC 2.7.11.1]
* Foxp1 (110548162): forkhead box protein P1 isoform X1 [K23582]
* Sox4 (110548203): transcription factor SOX-4 [K23581]
* Mdm4 (110548261): protein Mdm4 isoform X1 [K10127]
* Slc45a3 (110548273): solute carrier family 45 member 3 [K15379]
* Pik3cb (110548394): phosphatidylinositol 4,5-bisphosphate 3-kinase catalytic subunit beta isoform isoform X1 [K00922; EC 2.7.1.153]
* Hdac1 (110548554): histone deacetylase 1 isoform X2 [K06067; EC 3.5.1.98]
* Ccnd2 (110548628): G1/S-specific cyclin-D2 [K10151]
* Ube2i (110548728): SUMO-conjugating enzyme UBC9 [K10577]
* Irs2 (110548880): insulin receptor substrate 2 [K07187]
* Gls2 (110548970): glutaminase liver isoform, mitochondrial isoform X3 [K01425; EC 3.5.1.2]
* Pik3r2 (110549145): phosphatidylinositol 3-kinase regulatory subunit beta [K02649]
* Tgfb2 (110549244): transforming growth factor beta-2 proprotein isoform X2 [K13376]
* Tpm1 (110549287): tropomyosin alpha-1 chain isoform X1 [K10373]
* Mmp9 (110549307): matrix metalloproteinase-9 isoform X1 [K01403; EC 3.4.24.35]
* Cdca5 (110549352): sororin [K17390]
* Atm (110549468): serine-protein kinase ATM isoform X1 [K04728; EC 2.7.11.1]
* Mapk7 (110549800): mitogen-activated protein kinase 7 isoform X1 [K04464; EC 2.7.11.24]
* Hdac2 (110549889): histone deacetylase 2 [K06067; EC 3.5.1.98]
* Marcks (110549891): myristoylated alanine-rich C-kinase substrate [K12561]
* Rptor (110550003): regulatory-associated protein of mTOR isoform X1 [K07204]
* 110550088: DNA (cytosine-5)-methyltransferase 3B isoform X1 [K17399; EC 2.1.1.37]
* Kif23 (110550222): kinesin-like protein KIF23 isoform X2 [K17387]
* Plcg2 (110550263): 1-phosphatidylinositol 4,5-bisphosphate phosphodiesterase gamma-2 [K05859; EC 3.1.4.11]
* Vegfa (110550366): vascular endothelial growth factor A, long form isoform X3 [K05448]
* 110550381: ephrin-A [K05462]
* Pdgfa (110550699): platelet-derived growth factor subunit A isoform X3 [K04359]
* Raf1 (110550814): RAF proto-oncogene serine/threonine-protein kinase isoform X2 [K04366; EC 2.7.11.1]
* Notch1 (110550836): neurogenic locus notch homolog protein 1 [K02599]
* Brca1 (110550902): breast cancer type 1 susceptibility protein isoform X1 [K10605; EC 2.3.2.27]
* Stat3 (110550916): signal transducer and activator of transcription 3 isoform X1 [K04692]
* Rdx (110550934): radixin [K05762]
* Shc4 (110550937): SHC-transforming protein 4 [K17449]
* Cdkn1b (110551008): cyclin-dependent kinase inhibitor 1B [K06624]
* Apc (110551111): adenomatous polyposis coli protein isoform X1 [K02085]
* Apc2 (110551354): adenomatous polyposis coli protein 2 isoform X2 [K02085]
* Efna2 (110551374): ephrin-A2 [K05462]
* Shc1 (110551574): SHC-transforming protein 1 isoform X1 [K06279]
* Efna5 (110551766): ephrin-A5 isoform X1 [K05462]
* Hdac5 (110551909): histone deacetylase 5 isoform X1 [K11406; EC 3.5.1.98]
* Plau (110552013): urokinase-type plasminogen activator [K01348; EC 3.4.21.73]
* Gls (110552022): glutaminase kidney isoform, mitochondrial isoform X1 [K01425; EC 3.5.1.2]
* Efna1 (110552024): ephrin-A1 isoform X1 [K05462]
* Stmn1 (110552178): stathmin [K04381]
* Wnt3a (110552179): protein Wnt-3a [K00312]
* Ddit4 (110552284): DNA damage-inducible transcript 4 protein [K08270]
* Prkce (110552342): protein kinase C epsilon type isoform X1 [K18050; EC 2.7.11.13]
* Pak4 (110552542): serine/threonine-protein kinase PAK 4 [K05734; EC 2.7.11.1]
* St14 (110552588): suppressor of tumorigenicity 14 protein [K08670; EC 3.4.21.109]
* Plcg1 (110552794): 1-phosphatidylinositol 4,5-bisphosphate phosphodiesterase gamma-1 isoform X1 [K01116; EC 3.1.4.11]
* Igf2bp1 (110553429): insulin-like growth factor 2 mRNA-binding protein 1 [K17391]
* Ptgs2 (110553489): prostaglandin G/H synthase 2 [K11987; EC 1.14.99.1]
* Spry2 (110553659): protein sprouty homolog 2 [K17383]
* Pik3r1 (110553683): phosphatidylinositol 3-kinase regulatory subunit alpha isoform X1 [K02649]
* Mapk1 (110553796): mitogen-activated protein kinase 1 isoform X2 [K04371; EC 2.7.11.24]
* Hras (110553931): GTPase HRas isoform X1 [K02833]
* Ep300 (110554089): histone acetyltransferase p300 [K04498; EC 2.3.1.48]
* Hdac4 (110554303): histone deacetylase 4 isoform X1 [K11406; EC 3.5.1.98]
* Tnr (110554354): tenascin-R isoform X2 [K06252]
* Dicer1 (110554379): endoribonuclease Dicer isoform X1 [K11592; EC 3.1.26.-]
* 110554386: cyclin-dependent kinase inhibitor 2A [K06621]
* E2f1 (110554547): transcription factor E2F1 isoform X1 [K17454]
* Sirt1 (110554873): NAD-dependent protein deacetylase sirtuin-1 [K11411; EC 2.3.1.286]
* Tp53 (110555127): cellular tumor antigen p53 isoform X1 [K04451]
* Dnmt3a (110555188): DNA (cytosine-5)-methyltransferase 3A isoform X1 [K17398; EC 2.1.1.37]
* 110555238: ATP-dependent translocase ABCB1 isoform X1 [K05658; EC 7.6.2.2]
* Socs1 (110555271): suppressor of cytokine signaling 1 [K04694]
* Prkca (110555335): protein kinase C alpha type [K02677; EC 2.7.11.13]
* Map2k2 (110555605): dual specificity mitogen-activated protein kinase kinase 2 isoform X1 [K04369; EC 2.7.12.2]
* Pdcd4 (110555629): programmed cell death protein 4 [K16865]
* Prkcg (110556016): protein kinase C gamma type [K19663; EC 2.7.11.13]
* Pik3ca (110556252): phosphatidylinositol 4,5-bisphosphate 3-kinase catalytic subunit alpha isoform [K00922; EC 2.7.1.153]
* Mmp16 (110556311): matrix metalloproteinase-16 [K07996; EC 3.4.24.-]
* Hoxd10 (110556587): homeobox protein Hox-D10 [K09295]
* Ikbkb (110556613): inhibitor of nuclear factor kappa-B kinase subunit beta isoform X1 [K07209; EC 2.7.11.10]
* Mcl1 (110556651): induced myeloid leukemia cell differentiation protein Mcl-1 [K02539]
* Sos2 (110556913): son of sevenless homolog 2 isoform X1 [K03099]
* Fgfr3 (110557305): fibroblast growth factor receptor 3 isoform X1 [K05094; EC 2.7.10.1]
* Itga5 (110557599): integrin alpha-5 isoform X1 [K06484]
* Serpinb5 (110557797): serpin B5 [K10139]
* Bcl2 (110557800): apoptosis regulator Bcl-2 [K02161]
* Pdgfb (110557819): platelet-derived growth factor subunit B isoform X1 [K17386]
* Dnmt1 (110557841): DNA (cytosine-5)-methyltransferase 1 [K00558; EC 2.1.1.37]
* Pdgfra (110558105): platelet-derived growth factor receptor alpha [K04363; EC 2.7.10.1]
* Fscn1 (110558185): fascin [K23551]
* Cdk6 (110558380): cyclin-dependent kinase 6 [K02091; EC 2.7.11.22]
* Cdc25c (110558466): M-phase inducer phosphatase 3 isoform X1 [K05867; EC 3.1.3.48]
* Nfkb1 (110558602): nuclear factor NF-kappa-B p105 subunit isoform X2 [K02580]
* Met (110558703): hepatocyte growth factor receptor [K05099; EC 2.7.10.1]
* Zeb1 (110558766): zinc finger E-box-binding homeobox 1 isoform X1 [K09299]
* Tp63 (110558825): tumor protein 63 isoform X3 [K10149]
* Kras (110558913): GTPase KRas isoform X1 [K07827]
* Abl1 (110558915): tyrosine-protein kinase ABL1 isoform X1 [K06619; EC 2.7.10.2]
* Map2k1 (110559000): dual specificity mitogen-activated protein kinase kinase 1 [K04368; EC 2.7.12.2]
* Hnrnpk (110559052): heterogeneous nuclear ribonucleoprotein K isoform X1 [K12886]
* Bmpr2 (110559103): bone morphogenetic protein receptor type-2 [K04671; EC 2.7.11.30]
* Fzd3 (110559143): frizzled-3 isoform X1 [K02329]
* Crkl (110559213): crk-like protein [K04438]
* Bcl2l11 (110559284): bcl-2-like protein 11 isoform X1 [K16341]
* Erbb3 (110559383): receptor tyrosine-protein kinase erbB-3 [K05084; EC 2.7.10.1]
* Prkcb (110559612): protein kinase C beta type isoform X1 [K19662; EC 2.7.11.13]
* Cdc25b (110559622): M-phase inducer phosphatase 2 isoform X1 [K05866; EC 3.1.3.48]
* Notch3 (110559877): neurogenic locus notch homolog protein 3 isoform X1 [K20995]
* Myc (110560064): myc proto-oncogene protein [K04377]
* Tnxb (110560104): tenascin-X isoform X1 [K06252]
* Hmox1 (110560720): heme oxygenase 1 [K00510; EC 1.14.14.18]
* Pten (110561175): phosphatidylinositol 3,4,5-trisphosphate 3-phosphatase and dual-specificity protein phosphatase PTEN [K01110; EC 3.1.3.16, 3.1.3.48, 3.1.3.67]
* Abcc1 (110561236): multidrug resistance-associated protein 1 isoform X3 [K05665; EC 7.6.2.3]
* Ccne2 (110561277): G1/S-specific cyclin-E2 isoform X1 [K06626]
* Ccng1 (110561446): cyclin-G1 [K10145]
* E2f3 (110561800): transcription factor E2F3 isoform X3 [K06620]
* Zeb2 (110561970): zinc finger E-box-binding homeobox 2 isoform X4 [K23560]
* Mdm2 (110562241): E3 ubiquitin-protein ligase Mdm2 isoform X2 [K06643; EC 2.3.2.27]
* Erbb2 (110562952): receptor tyrosine-protein kinase erbB-2 [K05083; EC 2.7.10.1]
* Tnn (110563345): tenascin-N [K06252]
* Tnc (110563491): tenascin isoform X1 [K06252]
* Pik3r3 (110563512): phosphatidylinositol 3-kinase regulatory subunit gamma isoform X1 [K02649]
* Timp3 (110563727): metalloproteinase inhibitor 3 isoform X1 [K16866]
* Thbs1 (110564049): thrombospondin-1 isoform X1 [K16857]
* Rock1 (110564211): rho-associated protein kinase 1 isoform X1 [K04514; EC 2.7.11.39]
* Rps6ka5 (110564325): ribosomal protein S6 kinase alpha-5 isoform X1 [K04445; EC 2.7.11.1]
* Rassf1 (110564633): ras association domain-containing protein 1 isoform X2 [K09850]
* 110564858: ATP-dependent translocase ABCB1 [K05658; EC 7.6.2.2]
* Pik3cd (110565112): phosphatidylinositol 4,5-bisphosphate 3-kinase catalytic subunit delta isoform isoform X1 [K00922; EC 2.7.1.153]
* Rhoa (110565123): transforming protein RhoA isoform X2 [K04513]
* Notch4 (110565378): neurogenic locus notch homolog protein 4 [K20996]
* Cdc25a (110565748): M-phase inducer phosphatase 1 isoform X1 [K06645; EC 3.1.3.48]
* Bmf (110566838): bcl-2-modifying factor isoform X1 [K17460]
* Casp3 (132653623): caspase-3 isoform X1 [K02187; EC 3.4.22.56]
* 132653806: DNA (cytosine-5)-methyltransferase 3C-like [K17399; EC 2.1.1.37]

Related pathways:
* Colorectal cancer; Glioma; Prostate cancer; Bladder cancer; Small cell lung cancer; Non-small cell lung cancer
